Fatty acid biosynthesis in Myroides marinus

Class: Lipid metabolism. Proteins placed by automatic annotation (unreviewed entries).

Member: enoyl-[acyl-carrier-protein] reductase (NADH) (EC 1.3.1.9); trans-2-enoyl-CoA reductase (NAD(+)) (EC 1.3.1.44). Genes: fabV (AV926_01355, A0A163X6V9)
  a 2,3-saturated acyl-[ACP] + NAD(+) = a (2E)-enoyl-[ACP] + NADH + H(+) [RHEA:10240]
  a 2,3-saturated acyl-CoA + NAD(+) = a (2E)-enoyl-CoA + NADH + H(+) [RHEA:18177]
Member: beta-ketoacyl-[acyl-carrier-protein] synthase III (EC 2.3.1.180). Genes: fabH (AV926_16620, A0A161S8R2), fabH (AV926_01565, A0A163VV82), fabH (AV926_03330, A0A165RNV6)
  malonyl-[ACP] + acetyl-CoA + H(+) = 3-oxobutanoyl-[ACP] + CO2 + CoA [RHEA:12080]
Member: 3-oxoacyl-[acyl-carrier-protein] reductase (EC 1.1.1.100). Genes: AV926_03800 (A0A164AG59)
  a (3R)-hydroxyacyl-[ACP] + NADP(+) = a 3-oxoacyl-[ACP] + NADPH + H(+) [RHEA:17397]
Member: beta-ketoacyl-[acyl-carrier-protein] synthase I (EC 2.3.1.41); beta-ketoacyl-[acyl-carrier-protein] synthase II (EC 2.3.1.179). Genes: AV926_05190 (A0A165RK98)
  a fatty acyl-[ACP] + malonyl-[ACP] + H(+) = a 3-oxoacyl-[ACP] + holo-[ACP] + CO2 [RHEA:22836]
  (9Z)-hexadecenoyl-[ACP] + malonyl-[ACP] + H(+) = 3-oxo-(11Z)-octadecenoyl-[ACP] + holo-[ACP] + CO2 [RHEA:55040]
Other members. Genes: acpP (AV926_08560, A0A161U6T4), acpP (AV926_05185, A0A164A3U5), AV926_01570 (A0A165QL26)
